One subsystem of EMBL GEMs Streptomyces uncialis DCA2648, a genome-scale metabolic model of Streptomyces uncialis DCA2648: 86 reactions and 59 genes.
The model file names no subsystems; reactions are grouped by the subsystem or pathway that their identifiers have in BiGG, VMH, KEGG or MetaCyc, so a group may be only a fragment of its pathway.

reaction | equation | compartment | EC | gene rule | PMID
Adenosine deaminase | Adenosine + H+ + H2O => Inosine + Ammonium | cytosol | 3.5.4.4 | OG711_RS15135 [WP_073784119_1] or OG711_RS11085 [WP_073793428_1] | -
Purine-nucleoside phosphorylase (Inosine) | Inosine + Phosphate <=> Hypoxanthine + Alpha-D-Ribose 1-phosphate | cytosol | 2.4.2.15 | WP_073784171.1 | -
Hypoxanthine dehydrogenase | H2O + Hypoxanthine + NAD+ => H+ + NADH + Xanthine | cytosol | 1.17.1.4 | pucD [WP_073789805_1] or WP_073789807.1 | -
Purine-nucleoside phosphorylase (Xanthosine) | Phosphate + Xanthosine <=> Alpha-D-Ribose 1-phosphate + Xanthine | cytosol | 2.4.2.1 | WP_073784171.1 | -
Purine-nucleoside phosphorylase (Adenosine) | Adenosine + Phosphate <=> Adenine + Alpha-D-Ribose 1-phosphate | cytosol | 2.4.2.1 | WP_073784171.1 | -
Adenine phosphoribosyltransferase | Adenine + 5-Phospho-alpha-D-ribose 1-diphosphate => AMP + Diphosphate | cytosol | 2.4.2.8 | WP_073792055.1 | -
Purine-nucleoside phosphorylase (Deoxyadenosine) | Deoxyadenosine + Phosphate <=> 2-Deoxy-D-ribose 1-phosphate + Adenine | cytosol | 2.4.2.1 | WP_073784171.1 | -
Purine-nucleoside phosphorylase (Deoxyguanosine) | Deoxyguanosine + Phosphate <=> 2-Deoxy-D-ribose 1-phosphate + Guanine | cytosol | 2.4.2.4 | WP_073784171.1 | -
Purine-nucleoside phosphorylase (Deoxyinosine) | Deoxyinosine + Phosphate <=> 2-Deoxy-D-ribose 1-phosphate + Hypoxanthine | cytosol | 2.4.2.4 | WP_073784171.1 | -
Thymidine phosphorylase | Phosphate + Thymidine <=> 2-Deoxy-D-ribose 1-phosphate + Thymine | cytosol | 2.4.2.4 | OG711_RS15195 [WP_073784097_1] | -
Hypoxanthine phosphoribosyltransferase (Hypoxanthine) | Hypoxanthine + 5-Phospho-alpha-D-ribose 1-diphosphate => IMP + Diphosphate | cytosol | 2.4.2.8 | OG711_RS21005 [WP_073787491_1] or hpt [WP_073795312_1] | -
Guanine deaminase | Guanine + H+ + H2O => Ammonium + Xanthine | cytosol | 3.5.4.3 | OG711_RS34615 [WP_073795728_1] | -
Xanthine dehydrogenase | H2O + NAD+ + Xanthine => H+ + NADH + Urate | cytosol | 1.17.1.4 | WP_073786557.1 or pucD [WP_073789805_1] or WP_073789807.1 | -
Xanthine phosphoribosyltransferase | 5-Phospho-alpha-D-ribose 1-diphosphate + Xanthine => Diphosphate + Xanthosine 5'-phosphate | cytosol | 2.4.2.8 | OG711_RS21005 [WP_073787491_1] | -
Guanine phosphoribosyltransferase | Guanine + 5-Phospho-alpha-D-ribose 1-diphosphate => GMP + Diphosphate | cytosol | 2.4.2.8 | OG711_RS21005 [WP_073787491_1] | -
Guanylate kinase (GMP:ATP) | ATP + GMP <=> ADP + GDP | cytosol | 2.7.4.8 | gmk [WP_073791966_1] | -
Purine-nucleoside phosphorylase (Guanosine) | Guanosine + Phosphate <=> Guanine + Alpha-D-Ribose 1-phosphate | cytosol | 2.4.2.15 | WP_073784171.1 | -
Adenylate kinase | AMP + ATP <=> 2 ADP | cytosol | 2.7.4.3 | WP_073786126.1 or OG711_RS23805 [WP_073792862_1] | -
Adentylate kinase (GTP) | AMP + GTP <=> ADP + GDP | cytosol | 2.7.4.4 | WP_073786126.1 or OG711_RS23805 [WP_073792862_1] | -
Adenylate cyclase | ATP => CAMP + Diphosphate | cytosol | 4.6.1.1 | OG711_RS14945 [WP_073784189_1] or OG711_RS32860 [WP_073795012_1] or WP_079184311.1 | -
3',5'-cyclic-nucleotide phosphodiesterase | CAMP + H2O => AMP + H+ | cytosol | 3.1.4.53 | WP_073789719.1 | -
Adenosine kinase | Adenosine + ATP => ADP + AMP + H+ | cytosol | 2.7.1.74 | OG711_RS28920 [WP_073791281_1] or OG711_RS23805 [WP_073792862_1] | -
ATP amine hydrolysis (spontaneous) | ATP + H+ + H2O => ITP + Ammonium | cytosol | 3.5.4.18 | none (spontaneous) | -
Adentylate kinase (ITP) | AMP + ITP <=> ADP + IDP | cytosol | - | WP_073786126.1 or OG711_RS23805 [WP_073792862_1] | -
Nucleoside-triphosphatase (ITP) | H2O + ITP => H+ + IDP + Phosphate | cytosol | 3.6.1.5 | WP_073784764.1 or WP_079184793.1 | -
Nucleoside triphosphate pyrophosphorylase (itp) | H2O + ITP => H+ + IMP + Diphosphate | cytosol | 3.6.1.8 | rdgB [WP_073793889_1] or WP_079184297.1 | -
Cytosine deaminase | Cytosine + H+ + H2O => Ammonium + Uracil | cytosol | 3.5.4.1 | WP_073787443.1 or WP_073792916.1 | -
Uracil phosphoribosyltransferase | 5-Phospho-alpha-D-ribose 1-diphosphate + Uracil => Diphosphate + UMP | cytosol | 2.4.2.9 | upp [WP_073787890_1] or WP_073792380.1 | -
5'-nucleotidase (UMP) | H2O + UMP => Phosphate + Uridine | cytosol | 3.1.3.5 | OG711_RS04140 [WP_073787712_1] or OG711_RS11570 [WP_073793281_1] | -
UMP kinase | ATP + UMP <=> ADP + UDP | cytosol | 2.7.4.4 | cmk [WP_073792346_1] or pyrH [WP_073793335_1] | -
Cytidine deaminase | Cytidine + H+ + H2O => Ammonium + Uridine | cytosol | 3.5.4.5 | OG711_RS15215 [WP_073784089_1] | -
Cytidylate kinase (CMP) | ATP + CMP <=> ADP + CDP | cytosol | 2.7.4.25 | cmk [WP_073792346_1] | -
Nucleoside-diphosphate kinase (ATP:CDP) | ATP + CDP <=> ADP + CTP | cytosol | 2.7.4.6 | ndk [WP_073793717_1] | -
Nucleoside-triphosphatase (CTP) | CTP + H2O => CDP + H+ + Phosphate | cytosol | 3.6.1.5 | WP_073784764.1 or WP_079184793.1 | -
Ribonucleoside-diphosphate reductase (CDP) | CDP + Reduced thioredoxin => DCDP + H2O + Oxidized thioredoxin | cytosol | 1.17.4.1 | WP_073784427.1 or trxA [WP_073787729_1] or OG711_RS10495 [WP_073789384_1] or (OG711_RS13100 [WP_073784790_1] and OG711_RS13095 [WP_073784792_1]) | -
Cytidylate kinase (dCMP) | ATP + DCMP <=> ADP + DCDP | cytosol | 2.7.4.25 | cmk [WP_073792346_1] | -
Nucleoside-diphosphate kinase (ATP:dCDP) | ATP + DCDP <=> ADP + DCTP | cytosol | 2.7.4.6 | ndk [WP_073793717_1] | -
DCTP deaminase | DCTP + H+ + H2O => DUTP + Ammonium | cytosol | 3.5.4.13 | dcd [WP_073787489_1] | -
DUTP diphosphatase | DUTP + H2O => DUMP + H+ + Diphosphate | cytosol | 3.6.1.23 | WP_073790387.1 | -
5'-nucleotidase (dUMP) | DUMP + H2O => Deoxyuridine + Phosphate | cytosol | 3.1.3.89 | OG711_RS04140 [WP_073787712_1] or OG711_RS11570 [WP_073793281_1] | -
Deoxyuridine kinase (ATP:Deoxyuridine) | ATP + Deoxyuridine => ADP + DUMP + H+ | cytosol | 2.7.1.21 | OG711_RS10315 [WP_073789448_1] | -
Thymidylate synthase | DUMP + 5,10-Methylenetetrahydrofolate => 7,8-Dihydrofolate + DTMP | cytosol | 2.1.1.45 | OG711_RS08650 [WP_073789957_1] | -
DTMP kinase | ATP + DTMP <=> ADP + DTDP | cytosol | 2.7.4.9 | WP_079185174.1 | -
Nucleoside-diphosphate kinase (ATP:dTDP) | ATP + DTDP <=> ADP + DTTP | cytosol | 2.7.4.6 | ndk [WP_073793717_1] | -
Nucleoside triphosphate pyrophosphorylase (dttp) | DTTP + H2O => DTMP + H+ + Diphosphate | cytosol | 3.6.1.19 | WP_079184297.1 | -
5'-nucleotidase (dTMP) | DTMP + H2O => Phosphate + Thymidine | cytosol | 3.1.3.89 | OG711_RS04140 [WP_073787712_1] or OG711_RS11570 [WP_073793281_1] | -
Thymidine kinase (ATP:thymidine) | ATP + Thymidine => ADP + DTMP + H+ | cytosol | 2.7.1.21 | OG711_RS10315 [WP_073789448_1] | -
Nucleoside-diphosphate kinase (ATP:dUDP) | ATP + DUDP <=> ADP + DUTP | cytosol | 2.7.4.6 | ndk [WP_073793717_1] | -
Nucleoside triphosphate pyrophosphorylase (dctp) | DCTP + H2O => DCMP + H+ + Diphosphate | cytosol | 3.6.1.65 | OG711_RS13830 [WP_073784557_1] or OG711_RS22780 [WP_073793025_1] or WP_079184297.1 | -
Nucleoside triphosphate pyrophosphorylase (ctp) | CTP + H2O => CMP + H+ + Diphosphate | cytosol | 3.6.1.8 | OG711_RS13830 [WP_073784557_1] or OG711_RS22780 [WP_073793025_1] or WP_079184297.1 | -
Ribonucleoside-triphosphate reductase (CTP) (flavodoxin) | CTP + Flavodoxin (reduced) - obsolete => DCTP + H2O + Flavodoxin (oxidized) - obsolete | cytosol | - | - | -
Deoxyadenosine deaminase | Deoxyadenosine + H+ + H2O => Deoxyinosine + Ammonium | cytosol | 3.5.4.4 | OG711_RS11085 [WP_073793428_1] | -
Diguanylate cyclase | 2 GTP => 2 Diphosphate + Cyclic diguanosine monophosphate | cytosol | - | OG711_RS17810 [WP_073783360_1] or cdgB [WP_073783446_1] or OG711_RS15925 [WP_073783936_1] or OG711_RS14935 [WP_073785496_1] or OG711_RS04570 [WP_073786679_1] or WP_079184444.1 | -
GTP diphosphohydrolase | GTP + 2 H2O => GMP + 2 H+ + 2 Phosphate | cytosol | 3.6.1.5 | OG711_RS32200 [WP_073792049_1] | -
GTP amine hydrolysis (spontaneous) | GTP + H+ + H2O => Ammonium + XTP | cytosol | - | none (spontaneous) | -
Nucleoside triphosphate pyrophosphorylase (xtp) | H2O + XTP => H+ + Diphosphate + Xanthosine 5'-phosphate | cytosol | 3.6.1.66 | rdgB [WP_073793889_1] | -
Guanylate cyclase | GTP => 3',5'-Cyclic GMP + Diphosphate | cytosol | 4.6.1.2 | OG711_RS32860 [WP_073795012_1] | -
3',5'-cyclic-nucleotide phosphodiesterase | 3',5'-Cyclic GMP + H2O => GMP + H+ | cytosol | 3.1.4.35 | WP_073789719.1 | -
Linear diguanylate phosphodiesterase | H2O + 5-Phosphoguanylyl(3->5)guanosine => 2 GMP + H+ | cytosol | - | - | -
Nucleoside-diphosphate kinase (ATP:GDP) | ATP + GDP <=> ADP + GTP | cytosol | 2.7.4.6 | ndk [WP_073793717_1] | -
Nucleoside-diphosphate kinase (ATP:UDP) | ATP + UDP <=> ADP + UTP | cytosol | 2.7.4.6 | ndk [WP_073793717_1] | -
Nucleoside triphosphate pyrophosphorylase (utp) | H2O + UTP => H+ + Diphosphate + UMP | cytosol | 3.6.1.8 | WP_079184297.1 | -
Nicotinate-nucleotide adenylyltransferase | ATP + H+ + Nicotinate D-ribonucleotide <=> Deamino-NAD+ + Diphosphate | cytosol | 2.7.7.18 | WP_073793613.1 or nadD [WP_073793689_1] | -
5'-nucleotidase (XMP) | H2O + Xanthosine 5'-phosphate => Phosphate + Xanthosine | periplasm | 3.1.3.5 | OG711_RS21365 [WP_073796066_1] | -
5'-nucleotidase (UMP) | H2O + UMP => Phosphate + Uridine | periplasm | 3.1.3.5 | OG711_RS21365 [WP_073796066_1] | -
5'-nucleotidase (dCMP) | DCMP + H2O => Deoxycytidine + Phosphate | periplasm | 3.1.3.89 | OG711_RS21365 [WP_073796066_1] | -
5'-nucleotidase (CMP) | CMP + H2O => Cytidine + Phosphate | periplasm | 3.1.3.91 | OG711_RS21365 [WP_073796066_1] | -
5'-nucleotidase (dTMP) | DTMP + H2O => Phosphate + Thymidine | periplasm | 3.1.3.89 | OG711_RS21365 [WP_073796066_1] | -
5'-nucleotidase (dAMP) | DAMP + H2O => Deoxyadenosine + Phosphate | periplasm | 3.1.3.89 | OG711_RS21365 [WP_073796066_1] | -
5'-nucleotidase (AMP) | AMP + H2O => Adenosine + Phosphate | periplasm | 3.1.3.5 | OG711_RS21365 [WP_073796066_1] | -
5'-nucleotidase (dGMP) | DGMP + H2O => Deoxyguanosine + Phosphate | periplasm | 3.1.3.89 | OG711_RS21365 [WP_073796066_1] | -
5'-nucleotidase (GMP) | GMP + H2O => Guanosine + Phosphate | periplasm | 3.1.3.5 | OG711_RS21365 [WP_073796066_1] | -
Nucleoside-triphosphatase (GTP) | GTP + H2O => GDP + H+ + Phosphate | cytosol | 3.6.5.6 | WP_073784764.1 or WP_079184793.1 | -
Nucleoside triphosphate pyrophosphorylase (gtp) | GTP + H2O => GMP + H+ + Diphosphate | cytosol | 3.6.1.8 | WP_073783334.1 or OG711_RS22745 [WP_073793030_1] or WP_079184297.1 | -
Nucleoside triphosphate pyrophosphorylase (atp) | ATP + H2O => AMP + H+ + Diphosphate | cytosol | 3.6.1.8 | WP_079184297.1 | -
Nucleoside triphosphate tripolyhydrolase | GTP + H2O => Guanosine + Inorganic triphosphate | cytosol | - | OG711_RS27265 [WP_073793586_1] | -
Ribonucleoside-diphosphate reductase (ADP) | ADP + Reduced thioredoxin => DADP + H2O + Oxidized thioredoxin | cytosol | 1.17.4.1 | WP_073784427.1 or trxA [WP_073787729_1] or OG711_RS10495 [WP_073789384_1] or (OG711_RS13100 [WP_073784790_1] and OG711_RS13095 [WP_073784792_1]) | -
Deoxyadenylate kinase | ATP + DAMP <=> ADP + DADP | cytosol | 2.7.4.3 | WP_073786126.1 or OG711_RS20260 [WP_073787239_1] or OG711_RS23805 [WP_073792862_1] | -
Nucleoside-diphosphate kinase (ATP:dADP) | ATP + DADP <=> ADP + DATP | cytosol | 2.7.4.6 | ndk [WP_073793717_1] | -
Nucleoside triphosphate pyrophosphorylase (datp) | DATP + H2O => DAMP + H+ + Diphosphate | cytosol | 3.6.1.19 | WP_079184297.1 | -
Ribonucleoside-diphosphate reductase (GDP) | GDP + Reduced thioredoxin => DGDP + H2O + Oxidized thioredoxin | cytosol | 1.17.4.1 | WP_073784427.1 or trxA [WP_073787729_1] or OG711_RS10495 [WP_073789384_1] or (OG711_RS13100 [WP_073784790_1] and OG711_RS13095 [WP_073784792_1]) | -
Deoxyguanylate kinase (dGMP:ATP) | ATP + DGMP <=> ADP + DGDP | cytosol | 2.7.4.8 | gmk [WP_073791966_1] | -
Nucleoside-diphosphate kinase (ATP:dGDP) | ATP + DGDP <=> ADP + DGTP | cytosol | 2.7.4.6 | ndk [WP_073793717_1] | -
Nucleoside triphosphate pyrophosphorylase (dgtp) | DGTP + H2O => DGMP + H+ + Diphosphate | cytosol | 3.6.1.19 | WP_073783334.1 or OG711_RS22745 [WP_073793030_1] or WP_079184297.1 | -
Nucleoside triphosphate tripolyhydrolase | DGTP + H2O => Deoxyguanosine + Inorganic triphosphate | cytosol | 3.1.5.1 | OG711_RS27265 [WP_073793586_1] | -
Ribonucleoside-diphosphate reductase (UDP) | Reduced thioredoxin + UDP => DUDP + H2O + Oxidized thioredoxin | cytosol | 1.17.4.1 | WP_073784427.1 or trxA [WP_073787729_1] or OG711_RS10495 [WP_073789384_1] or (OG711_RS13100 [WP_073784790_1] and OG711_RS13095 [WP_073784792_1]) | -

Genes: OG711_RS15135, OG711_RS11085, WP_073786126.1, OG711_RS23805, OG711_RS14945, OG711_RS32860, WP_079184311.1, OG711_RS28920, WP_073792055.1, WP_073787443.1, WP_073792916.1, OG711_RS15215, cmk, OG711_RS20260, dcd, gmk, OG711_RS17810, cdgB, OG711_RS15925, OG711_RS14935, OG711_RS04570, WP_079184444.1, WP_079185174.1, OG711_RS10315, WP_073790387.1, OG711_RS32200, OG711_RS34615, OG711_RS21005, pucD, WP_073789807.1, hpt, ndk, WP_073793613.1, nadD, OG711_RS04140, OG711_RS11570, OG711_RS21365, WP_073784764.1, WP_079184793.1, WP_073783334.1, OG711_RS22745, WP_079184297.1, rdgB, OG711_RS13830, OG711_RS22780, OG711_RS27265, WP_073789719.1, WP_073784171.1, WP_073784427.1, trxA, OG711_RS10495, OG711_RS13100, OG711_RS13095, OG711_RS15195, OG711_RS08650, pyrH, upp, WP_073792380.1, WP_073786557.1

Subsystem: Nucleotide Salvage Pathway